Organism: Homo sapiens

Predicted complexes listed under this subunit:
[this subunit], ARHGAP15 [hu.MAP3]
[this subunit], SUSD4 [hu.MAP2, hu.MAP3]

Subunit: DHPS